L-methionine biosynthesis via de novo pathway in Poseidonocella pacifica

Class: Amino-acid biosynthesis. Proteins placed by automatic annotation (unreviewed entries).

Sub-pathway: L-homocysteine from O-succinyl-L-homoserine
Step 1 of 1. Genes: metZ (SAMN05421688_0411, A0A1I0V9J9)
  O-succinyl-L-homoserine + hydrogen sulfide = L-homocysteine + succinate [RHEA:27826]

Sub-pathway: L-homoserine from L-aspartate
Step 1 of 3: aspartate kinase (EC 2.7.2.4). Genes: SAMN05421688_1415 (A0A1I0WI80)
  L-aspartate + ATP = 4-phospho-L-aspartate + ADP [RHEA:23776]
Step 2 of 3: aspartate-semialdehyde dehydrogenase (EC 1.2.1.11). Genes: asd (SAMN05421688_2426, A0A1I0XLD8)
  L-aspartate 4-semialdehyde + phosphate + NADP(+) = 4-phospho-L-aspartate + NADPH + H(+) [RHEA:24284]

Sub-pathway: O-acetyl-L-homoserine from L-homoserine
Step 1 of 1: homoserine O-acetyltransferase (EC 2.3.1.31). Genes: metAA (SAMN05421688_1229, A0A1I0WC42)
  L-homoserine + acetyl-CoA = O-acetyl-L-homoserine + CoA [RHEA:13701]

Not placed at a step:
Other members. Genes: SAMN05421688_0231 (A0A1I0V342)
